Organism: Trichoplax adhaerens. Proteins placed by automatic annotation (unreviewed entries).

Sub-pathway: UMP from uridine
Step 1 of 1: uridine/cytidine kinase (EC 2.7.1.48). Genes: TRIADDRAFT_50478 (B3S289)
  uridine + ATP = UMP + ADP + H(+) [RHEA:16825]
  cytidine + ATP = CMP + ADP + H(+) [RHEA:24674]
Step 1 of 1: uridine/cytidine kinase (EC 2.7.1.48). Genes: TRIADDRAFT_20888 (B3RNF1)
  cytidine + ATP = CMP + ADP + H(+) [RHEA:24674]
  uridine + ATP = UMP + ADP + H(+) [RHEA:16825]

Pathway: UMP biosynthesis via salvage pathway (pyrimidine metabolism) in Trichoplax adhaerens.
